PpGpp biosynthesis in Mycolicibacterium sarraceniae

Class: Purine metabolism. Proteins placed by automatic annotation (unreviewed entries).

Sub-pathway: ppGpp from GTP
Step 1 of 2: GTP diphosphokinase (EC 2.7.6.5). Genes: relA (MSAR_45480, A0A7I7SWM4)
  GTP + ATP = guanosine 3'-diphosphate 5'-triphosphate + AMP [RHEA:22088]
